Organism: Basidiobolus meristosporus CBS 931.73. Proteins placed by automatic annotation (unreviewed entries).

Member: trimethyllysine dioxygenase (EC 1.14.11.8). Genes: K493DRAFT_369388 (A0A1Y1YI30)
  N(6),N(6),N(6)-trimethyl-L-lysine + 2-oxoglutarate + O2 = (3S)-3-hydroxy-N(6),N(6),N(6)-trimethyl-L-lysine + succinate + CO2 [RHEA:14181]

Pathway: carnitine biosynthesis (amine and polyamine biosynthesis) in Basidiobolus meristosporus CBS 931.73.
